Pathway: Base excision repair - Corynebacterium confusum
KEGG pathway ccou03410
Organism: Corynebacterium confusum (Prokaryotes > Bacteria > Actinomycetota > Corynebacterium)
Derived from the reference map by orthology, which does not show that the pathway is active here.
Class: Genetic Information Processing > Replication and repair

Base excision repair (BER) is the predominant DNA damage repair pathway for the processing of small base lesions, derived from oxidation and alkylation damages. BER is normally defined as DNA repair initiated by lesion-specific DNA glycosylases and completed by either of the two sub-pathways: short-patch BER where only one nucleotide is replaced and long-patch BER where 2-13 nucleotides are replaced. Each sub-pathway of BER relies on the formation of protein complexes that assemble at the site of the DNA lesion and facilitate repair in a coordinated fashion. This process of complex formation appears to provide an increase in specificity and efficiency to the BER pathway, thereby facilitating the maintenance of genome integrity by preventing the accumulation of highly toxic repair intermediates.

Genes
- pdg (CCONF_01055): Ultraviolet N-glycosylase/AP lyase [K10773; EC 3.2.2.-, 4.2.99.18]
- ung (CCONF_05445): Uracil-DNA glycosylase [K03648; EC 3.2.2.27]
- mutY (CCONF_09900): A/G-specific adenine glycosylase [K03575; EC 3.2.2.31]
- CCONF_00105: 3-methyladenine DNA glycosylase [K03652; EC 3.2.2.21]
- fpg1 (CCONF_07525): Formamidopyrimidine-DNA glycosylase 1 [K10563; EC 3.2.2.23, 4.2.99.18]
- nei1 (CCONF_11145): Endonuclease 8 1 [K10563; EC 3.2.2.23, 4.2.99.18]
- mutM (CCONF_03725): Formamidopyrimidine-DNA glycosylase [K05522; EC 3.2.2.-, 4.2.99.18]
- tag (CCONF_03895): DNA-3-methyladenine glycosylase 1 [K01246; EC 3.2.2.20]
- xthA (CCONF_10210): Exodeoxyribonuclease III [K01142; EC 3.1.11.2]
- exoA (CCONF_02630): Exodeoxyribonuclease [K01142; EC 3.1.11.2]
- polA2 (CCONF_05515): DNA polymerase I [K02335; EC 2.7.7.7]
- ligA (CCONF_05155): DNA ligase [K01972; EC 6.5.1.2]
